EMBL GEMs Sphingobium czechense LL01: Vitamins and Cofactor Biosynthesis
Organism: Sphingobium czechense LL01
6 reactions and 4 genes.
The model file names no subsystems; reactions are grouped by the subsystem or pathway that their identifiers have in BiGG, VMH, KEGG or MetaCyc, so a group may be only a fragment of its pathway.

- CoA + H2O => 2 H+ + Pantetheine 4'-phosphate + Adenosine 3',5'-bisphosphate in the cytosol. Acyl Carrier Protein Synthase (EC 3.6.1.-), encoded by WP_066601733.1.
- 2 S-Adenosyl-L-methionine + Coproporphyrinogen III + 2 NADPH + 2 Ferredoxin (oxidized form 4:2) => 2 CO2 + 2 5'-Deoxyadenosine + 2 H+ + 2 L-Methionine + 2 NADP+ + Protoporphyrinogen IX + 2 Ferredoxin (reduced form 4:2) in the cytosol. Oxygen Independent coproporphyrinogen-III oxidase, encoded by WP_066604499.1.
- 4-Amino-5-hydroxymethyl-2-methylpyrimidine + CTP => 4-Amino-2-methyl-5-phosphomethylpyrimidine + CDP + H+ in the cytosol. Hydroxymethylpyrimidine kinase (CTP), encoded by WP_066600847.1.
- 4-Amino-5-hydroxymethyl-2-methylpyrimidine + UTP => 4-Amino-2-methyl-5-phosphomethylpyrimidine + H+ + UDP in the cytosol. Hydroxymethylpyrimidine kinase (UTP), encoded by WP_066600847.1.
- 4-Amino-5-hydroxymethyl-2-methylpyrimidine + GTP => 4-Amino-2-methyl-5-phosphomethylpyrimidine + GDP + H+ in the cytosol. Hydroxymethylpyrimidine kinase (GTP), encoded by WP_066600847.1.
- D-4'-Phosphopantothenate + CTP + L-Cysteine => N-((R)-4-Phosphopantothenoyl)-L-cysteine + CDP + H+ + Phosphate in the cytosol. Phosphopantothenate-cysteine ligase (EC 6.3.2.5), encoded by WP_066600228.1.